AGORA2 Blautia luti ERR2221098: Fatty acid synthesis
Organism: Blautia luti ERR2221098
88 reactions and 11 genes.

1. Fatty-Acid- Coenzyme A Ligase (Tetradecanoate) (FACOAL140i), EC 6.2.1.3
   ATP + CoA + tetradecanoate (n-C14:0) => AMP + Diphosphate + Tetradecanoyl-CoA (n-C14:0CoA)  (cytosol)
   Genes: ERR2221098.contigs.RAST.CDS.1655 or ERR2221098.contigs.RAST.CDS.3452 or ERR2221098.contigs.RAST.CDS.3289

2. C160 Fatty Acid Activation (FACOAL160i), EC 6.2.1.3
   ATP + CoA + Hexadecanoate (n-C16:0) => AMP + Palmitoyl-CoA (n-C16:0CoA) + Diphosphate  (cytosol)
   Genes: ERR2221098.contigs.RAST.CDS.3289 or ERR2221098.contigs.RAST.CDS.1655 or ERR2221098.contigs.RAST.CDS.3452

3. Fatty-Acid- Coenzyme A Ligase (Hexadecenoate) (FACOAL161)
   ATP + CoA + Hexadecenoate (n-C16:1) <=> AMP + Hexadecenoyl-CoA (n-C16:1CoA) + Diphosphate  (cytosol)
   Genes: ERR2221098.contigs.RAST.CDS.3289 or ERR2221098.contigs.RAST.CDS.1655 or ERR2221098.contigs.RAST.CDS.3452

4. C180 Fatty Acid Activation (FACOAL180i), EC 6.2.1.3
   ATP + CoA + octadecanoate (n-C18:0) => AMP + Diphosphate + Stearoyl-CoA (n-C18:0CoA)  (cytosol)
   Genes: ERR2221098.contigs.RAST.CDS.3289 or ERR2221098.contigs.RAST.CDS.1655 or ERR2221098.contigs.RAST.CDS.3452

5. C181 Fatty Acid Activation (FACOAL181i), EC 6.2.1.3
   ATP + CoA + octadecenoate (n-C18:1) => AMP + Octadecenoyl-CoA (n-C18:1CoA) + Diphosphate  (cytosol)
   Genes: ERR2221098.contigs.RAST.CDS.1655 or ERR2221098.contigs.RAST.CDS.3452 or ERR2221098.contigs.RAST.CDS.3289

6. fatty-acid--CoA ligase (ANTEISO15) (FACOALAI15), EC 6.2.1.3
   ATP + CoA + Fatty acid (Anteiso-C15:0) <=> fa4coa,Anteiso-C15:0 CoA Anteisopentadecanoyl-CoA + AMP + Diphosphate  (cytosol)
   Genes: ERR2221098.contigs.RAST.CDS.3289 or ERR2221098.contigs.RAST.CDS.3452 or ERR2221098.contigs.RAST.CDS.1655

7. fatty-acid--CoA ligase (ANTEISO17) (FACOALAI17), EC 6.2.1.3
   ATP + CoA + Fatty acid (Anteiso-C17:0) <=> fa12coa,Anteiso-C17:0 CoA Anteisoheptadecanoyl-CoA + AMP + Diphosphate  (cytosol)
   Genes: ERR2221098.contigs.RAST.CDS.1655 or ERR2221098.contigs.RAST.CDS.3452 or ERR2221098.contigs.RAST.CDS.3289

8. fatty-acid--CoA ligase (ISO14) (FACOALI14), EC 6.2.1.3
   ATP + CoA + Fatty acid (Iso-C14:0) <=> AMP + fa1coa,Iso-C14:0 CoA Isotetradecanoyl-CoA + Diphosphate  (cytosol)
   Genes: ERR2221098.contigs.RAST.CDS.3289 or ERR2221098.contigs.RAST.CDS.3452 or ERR2221098.contigs.RAST.CDS.1655

9. fatty-acid--CoA ligase (ISO15) (FACOALI15), EC 6.2.1.3
   ATP + CoA + Fatty acid (Iso-C15:0) <=> AMP + fa3coa,Iso-C15:0 CoA Isopentadecanoyl-CoA + Diphosphate  (cytosol)
   Genes: ERR2221098.contigs.RAST.CDS.3452 or ERR2221098.contigs.RAST.CDS.1655 or ERR2221098.contigs.RAST.CDS.3289

10. fatty-acid--CoA ligase (ISO16) (FACOALI16), EC 6.2.1.3
   ATP + CoA + Fatty acid (iso-C16:0) <=> AMP + fa6coa,Iso-C16:0 CoA Isohexadecanoyl-CoA + Diphosphate  (cytosol)
   Genes: ERR2221098.contigs.RAST.CDS.3289 or ERR2221098.contigs.RAST.CDS.1655 or ERR2221098.contigs.RAST.CDS.3452

11. fatty-acid--CoA ligase (ISO17) (FACOALI17), EC 6.2.1.3
   ATP + CoA + Fatty acid (Iso-C17:0) <=> AMP + fa11coa, Iso-C17:0 CoA Isoheptadecanoyl-CoA + Diphosphate  (cytosol)
   Genes: ERR2221098.contigs.RAST.CDS.1655 or ERR2221098.contigs.RAST.CDS.3452 or ERR2221098.contigs.RAST.CDS.3289

12. 10-methyl-3-hydroxy-dodecanoyl-ACP hydro-lyase (3HAD10M12), EC 4.2.1.59
   10-methyl-3-hydroxy-dodecanoyl-ACP => 10-methyl-trans-dodec-2-enoyl-ACP + H2O  (cytosol)

13. 10mtddec2eACP[c][e]:nad[c]P+ oxidoreductase (A-specific) (EAR10M12), EC 1.3.1.10
   10-methyl-trans-dodec-2-enoyl-ACP + H+ + NADPH => 10-methyl-dodecanoyl-ACP + NADP+  (cytosol)

14. 10-methyl-dodecanoyl-ACPmalonyl-[acyl-carrier-protein] C-acyltransferase (decarboxylating) (3OAS10M12), EC 2.3.1.41
   10-methyl-dodecanoyl-ACP + H+ + Malonyl-[acyl-carrier protein] => 12-methyl-3-oxo-tetra-decanoyl-ACP + acyl carrier protein + CO2  (cytosol)
   Genes: unknown gene and ERR2221098.contigs.RAST.CDS.2570

15. 12-methyl-3-oxo-tetra-decanoyl-ACPNADP+ oxidoreductase (3OAR12M14), EC 1.1.1.100
   12-methyl-3-oxo-tetra-decanoyl-ACP + H+ + NADPH <=> 12-methyl-3-hydroxy-tetra-decanoyl-ACP + NADP+  (cytosol)
   Genes: ERR2221098.contigs.RAST.CDS.3846 or ERR2221098.contigs.RAST.CDS.2359 or ERR2221098.contigs.RAST.CDS.138 or ERR2221098.contigs.RAST.CDS.20 or ERR2221098.contigs.RAST.CDS.2291 or ERR2221098.contigs.RAST.CDS.2571 or ERR2221098.contigs.RAST.CDS.3298

16. 12-methyl-3-hydroxy-tetra-decanoyl-ACP hydro-lyase (3HAD12M14), EC 4.2.1.59
   12-methyl-3-hydroxy-tetra-decanoyl-ACP => 12-methyl-trans-tetra-dec-2-enoyl-ACP + H2O  (cytosol)

17. 12-methyl-trans-tetra-dec-2-enoyl-ACPNAD+ oxidoreductase (A-specific) (EAR12M14x), EC 1.3.1.9
   12-methyl-trans-tetra-dec-2-enoyl-ACP + H+ + NADH => 12-methyl-tetra-decanoyl-ACP + NAD+  (cytosol)

18. 12-methyl-tetra-decanoyl-ACPmalonyl-[acyl-carrier-protein] C-acyltransferase (decarboxylating) (3OAS12M14), EC 2.3.1.41
   12-methyl-tetra-decanoyl-ACP + H+ + Malonyl-[acyl-carrier protein] => 14-methyl-3-oxo-hexa-decanoyl-ACP + acyl carrier protein + CO2  (cytosol)
   Genes: unknown gene and ERR2221098.contigs.RAST.CDS.2570

19. 14-methyl-3-oxo-hexa-decanoyl-ACPNADP+ oxidoreductase (3OAR14M16), EC 1.1.1.100
   14-methyl-3-oxo-hexa-decanoyl-ACP + H+ + NADPH <=> 14-methyl-3-hydroxy-hexa-decanoyl-ACP + NADP+  (cytosol)
   Genes: ERR2221098.contigs.RAST.CDS.138 or ERR2221098.contigs.RAST.CDS.2359 or ERR2221098.contigs.RAST.CDS.3846 or ERR2221098.contigs.RAST.CDS.3298 or ERR2221098.contigs.RAST.CDS.2571 or ERR2221098.contigs.RAST.CDS.2291 or ERR2221098.contigs.RAST.CDS.20

20. 14-methyl-3-hydroxy-hexa-decanoyl-ACP hydro-lyase (3HAD14M16), EC 4.2.1.59
   14-methyl-3-hydroxy-hexa-decanoyl-ACP => 14-methyl-trans-hexa-dec-2-enoyl-ACP + H2O  (cytosol)

21. 14mtpalm2eACP[c][e]:nad[c]P+ oxidoreductase (A-specific) (EAR14M16), EC 1.3.1.10
   14-methyl-trans-hexa-dec-2-enoyl-ACP + H+ + NADPH => 14-methyl-hexa-decanoyl-ACP + NADP+  (cytosol)

22. Fatty-acyl-ACP synthase (n-C14:0ACP), reversed (FAS140ACPrev)
   acyl carrier protein + CO2 + H2O + Myristoyl-ACP (n-C14:0ACP) + 2 NADP+ => Dodecanoyl-ACP (n-C12:0ACP) + 3 H+ + Malonyl-[acyl-carrier protein] + 2 NADPH  (cytosol)

23. 3-oxoacyl-[acyl-carrier-protein] synthase (n-C14:0) (3OAS140), EC 2.3.1.41
   Dodecanoyl-ACP (n-C12:0ACP) + H+ + Malonyl-[acyl-carrier protein] => 3-Oxotetradecanoyl-[acyl-carrier protein] + acyl carrier protein + CO2  (cytosol)
   Genes: unknown gene and ERR2221098.contigs.RAST.CDS.2570

24. 3-oxoacyl-[acyl-carrier-protein] reductase (n-C14:0) (3OAR140), EC 1.1.1.100
   3-Oxotetradecanoyl-[acyl-carrier protein] + H+ + NADPH <=> (R)-3-Hydroxytetradecanoyl-[acyl-carrier protein] + NADP+  (cytosol)
   Genes: ERR2221098.contigs.RAST.CDS.2571 or ERR2221098.contigs.RAST.CDS.3298 or ERR2221098.contigs.RAST.CDS.2291 or ERR2221098.contigs.RAST.CDS.20 or ERR2221098.contigs.RAST.CDS.138 or ERR2221098.contigs.RAST.CDS.2359 or ERR2221098.contigs.RAST.CDS.3846

25. 3-oxoacyl-[acyl-carrier-protein] synthase (n-C10:0) (3OAS100), EC 2.3.1.41
   H+ + Malonyl-[acyl-carrier protein] + Octanoyl-ACP (n-C8:0ACP) => 3-Oxodecanoyl-[acyl-carrier protein] + acyl carrier protein + CO2  (cytosol)
   Genes: unknown gene and ERR2221098.contigs.RAST.CDS.2570

26. 3-oxoacyl-[acyl-carrier-protein] reductase (n-C10:0) (3OAR100), EC 1.1.1.100
   3-Oxodecanoyl-[acyl-carrier protein] + H+ + NADPH <=> (R)-3-Hydroxydecanoyl-[acyl-carrier protein] + NADP+  (cytosol)
   Genes: ERR2221098.contigs.RAST.CDS.2291 or ERR2221098.contigs.RAST.CDS.2571 or ERR2221098.contigs.RAST.CDS.3298 or ERR2221098.contigs.RAST.CDS.20 or ERR2221098.contigs.RAST.CDS.3846 or ERR2221098.contigs.RAST.CDS.2359 or ERR2221098.contigs.RAST.CDS.138

27. 10-methyl-undecanoyl-ACPmalonyl-[acyl-carrier-protein] C-acyltransferase (decarboxylating) (3OAS10M11), EC 2.3.1.41
   10-methyl-undecanoyl-ACP + H+ + Malonyl-[acyl-carrier protein] => 12-methyl-3-oxo-tridecanoyl-ACP + acyl carrier protein + CO2  (cytosol)
   Genes: ERR2221098.contigs.RAST.CDS.2570 and unknown gene

28. 12-methyl-3-oxo-tridecanoyl-ACPNADP+ oxidoreductase (3OAR12M13), EC 1.1.1.100
   12-methyl-3-oxo-tridecanoyl-ACP + H+ + NADPH <=> 12-methyl-3-hydroxy-tridecanoyl-ACP + NADP+  (cytosol)
   Genes: ERR2221098.contigs.RAST.CDS.2571 or ERR2221098.contigs.RAST.CDS.3298 or ERR2221098.contigs.RAST.CDS.2291 or ERR2221098.contigs.RAST.CDS.20 or ERR2221098.contigs.RAST.CDS.138 or ERR2221098.contigs.RAST.CDS.2359 or ERR2221098.contigs.RAST.CDS.3846

29. 11-methyl-dodecanoyl-ACPmalonyl-[acyl-carrier-protein] C-acyltransferase (decarboxylating) (3OAS11M12), EC 2.3.1.41
   11-methyl-dodecanoyl-ACP + H+ + Malonyl-[acyl-carrier protein] => 13-methyl-3-oxo-tetra-decanoyl-ACP + acyl carrier protein + CO2  (cytosol)
   Genes: ERR2221098.contigs.RAST.CDS.2570 and unknown gene

30. 13-methyl-3-oxo-tetra-decanoyl-ACPNADP+ oxidoreductase (3OAR13M14), EC 1.1.1.100
   13-methyl-3-oxo-tetra-decanoyl-ACP + H+ + NADPH <=> 13-methyl-3-hydroxy-tetra-decanoyl-ACP + NADP+  (cytosol)
   Genes: ERR2221098.contigs.RAST.CDS.2571 or ERR2221098.contigs.RAST.CDS.3298 or ERR2221098.contigs.RAST.CDS.2291 or ERR2221098.contigs.RAST.CDS.20 or ERR2221098.contigs.RAST.CDS.138 or ERR2221098.contigs.RAST.CDS.2359 or ERR2221098.contigs.RAST.CDS.3846

31. 13-methyl-3-hydroxy-tetra-decanoyl-ACP hydro-lyase (3HAD13M14), EC 4.2.1.59
   13-methyl-3-hydroxy-tetra-decanoyl-ACP => 13-methyl-trans-tetra-dec-2-enoyl-ACP + H2O  (cytosol)

32. 13-methyl-trans-tetra-dec-2-enoyl-ACPNAD+ oxidoreductase (A-specific) (EAR13M14x), EC 1.3.1.9
   13-methyl-trans-tetra-dec-2-enoyl-ACP + H+ + NADH => 13-methyl-tetra-decanoyl-ACP + NAD+  (cytosol)

33. 13-methyl-tetra-decanoyl-ACPmalonyl-[acyl-carrier-protein] C-acyltransferase (decarboxylating) (3OAS13M14), EC 2.3.1.41
   13-methyl-tetra-decanoyl-ACP + H+ + Malonyl-[acyl-carrier protein] => 15-methyl-3-oxo-hexa-decanoyl-ACP + acyl carrier protein + CO2  (cytosol)
   Genes: ERR2221098.contigs.RAST.CDS.2570 and unknown gene

34. 15-methyl-3-oxo-hexa-decanoyl-ACPNADP+ oxidoreductase (3OAR15M16), EC 1.1.1.100
   15-methyl-3-oxo-hexa-decanoyl-ACP + H+ + NADPH <=> 15-methyl-3-hydroxy-hexa-decanoyl-ACP + NADP+  (cytosol)
   Genes: ERR2221098.contigs.RAST.CDS.138 or ERR2221098.contigs.RAST.CDS.2359 or ERR2221098.contigs.RAST.CDS.3846 or ERR2221098.contigs.RAST.CDS.20 or ERR2221098.contigs.RAST.CDS.3298 or ERR2221098.contigs.RAST.CDS.2571 or ERR2221098.contigs.RAST.CDS.2291

35. 15-methyl-3-hydroxy-hexa-decanoyl-ACP hydro-lyase (3HAD15M16), EC 4.2.1.59
   15-methyl-3-hydroxy-hexa-decanoyl-ACP => 15-methyl-trans-hexa-dec-2-enoyl-ACP + H2O  (cytosol)

36. 15mtpalm2eACP[c][e]:nad[c]P+ oxidoreductase (A-specific) (EAR15M16), EC 1.3.1.10
   15-methyl-trans-hexa-dec-2-enoyl-ACP + H+ + NADPH => 15-methyl-hexa-decanoyl-ACP + NADP+  (cytosol)

37. 3-oxoacyl-[acyl-carrier-protein] synthase (n-C12:0) (3OAS120), EC 2.3.1.41
   Decanoyl-ACP (n-C10:0ACP) + H+ + Malonyl-[acyl-carrier protein] => 3-Oxododecanoyl-[acyl-carrier protein] + acyl carrier protein + CO2  (cytosol)
   Genes: ERR2221098.contigs.RAST.CDS.2570 and unknown gene

38. 3-oxoacyl-[acyl-carrier-protein] reductase (n-C12:0) (3OAR120), EC 1.1.1.100
   3-Oxododecanoyl-[acyl-carrier protein] + H+ + NADPH <=> (R)-3-Hydroxydodecanoyl-[acyl-carrier protein] + NADP+  (cytosol)
   Genes: ERR2221098.contigs.RAST.CDS.2359 or ERR2221098.contigs.RAST.CDS.3846 or ERR2221098.contigs.RAST.CDS.138 or ERR2221098.contigs.RAST.CDS.2291 or ERR2221098.contigs.RAST.CDS.3298 or ERR2221098.contigs.RAST.CDS.2571 or ERR2221098.contigs.RAST.CDS.20

39. 12-methyl-tridecanoyl-ACPmalonyl-[acyl-carrier-protein] C-acyltransferase (decarboxylating) (3OAS12M13), EC 2.3.1.41
   12-methyl-tridecanoyl-ACP + H+ + Malonyl-[acyl-carrier protein] => 14-methyl-3-oxo-pentadecanoyl-ACP + acyl carrier protein + CO2  (cytosol)
   Genes: unknown gene and ERR2221098.contigs.RAST.CDS.2570

40. 14-methyl-3-oxo-pentadecanoyl-ACPNADP+ oxidoreductase (3OAR14M15), EC 1.1.1.100
   14-methyl-3-oxo-pentadecanoyl-ACP + H+ + NADPH <=> 14-methyl-3-hydroxy-pentadecanoyl-ACP + NADP+  (cytosol)
   Genes: ERR2221098.contigs.RAST.CDS.20 or ERR2221098.contigs.RAST.CDS.2291 or ERR2221098.contigs.RAST.CDS.2571 or ERR2221098.contigs.RAST.CDS.3298 or ERR2221098.contigs.RAST.CDS.3846 or ERR2221098.contigs.RAST.CDS.2359 or ERR2221098.contigs.RAST.CDS.138

41. 3-oxoacyl-[acyl-carrier-protein] synthase (n-C16:0) (3OAS160), EC 2.3.1.41
   H+ + Malonyl-[acyl-carrier protein] + Myristoyl-ACP (n-C14:0ACP) => 3-Oxohexadecanoyl-[acyl-carrier protein] + acyl carrier protein + CO2  (cytosol)
   Genes: ERR2221098.contigs.RAST.CDS.2570 and unknown gene

42. 3-oxoacyl-[acyl-carrier-protein] reductase (n-C16:0) (3OAR160), EC 1.1.1.100
   3-Oxohexadecanoyl-[acyl-carrier protein] + H+ + NADPH <=> R-3-hydroxypalmitoyl-[acyl-carrier protein] + NADP+  (cytosol)
   Genes: ERR2221098.contigs.RAST.CDS.3298 or ERR2221098.contigs.RAST.CDS.2571 or ERR2221098.contigs.RAST.CDS.2291 or ERR2221098.contigs.RAST.CDS.20 or ERR2221098.contigs.RAST.CDS.138 or ERR2221098.contigs.RAST.CDS.2359 or ERR2221098.contigs.RAST.CDS.3846

43. 3-oxoacyl-[acyl-carrier-protein] synthase (n-C18:0) (3OAS180), EC 2.3.1.41
   H+ + Malonyl-[acyl-carrier protein] + Palmitoyl-ACP (n-C16:0ACP) => 3-Oxooctadecanoyl-[acyl-carrier protein] + acyl carrier protein + CO2  (cytosol)
   Genes: ERR2221098.contigs.RAST.CDS.2570 and unknown gene

44. 3-oxoacyl-[acyl-carrier-protein] reductase (n-C18:0) (3OAR180), EC 1.1.1.100
   3-Oxooctadecanoyl-[acyl-carrier protein] + H+ + NADPH <=> (R)-3-Hydroxyoctadecanoyl-[acyl-carrier protein] + NADP+  (cytosol)
   Genes: ERR2221098.contigs.RAST.CDS.138 or ERR2221098.contigs.RAST.CDS.3846 or ERR2221098.contigs.RAST.CDS.2359 or ERR2221098.contigs.RAST.CDS.20 or ERR2221098.contigs.RAST.CDS.2571 or ERR2221098.contigs.RAST.CDS.3298 or ERR2221098.contigs.RAST.CDS.2291

45. 2-methylpropionyl-ACPmalonyl-[acyl-carrier-protein] C-acyltransferase (decarboxylating) (3OAS2M3), EC 2.3.1.41
   2-methylpropionyl-ACP,isobutyryl-ACP + H+ + Malonyl-[acyl-carrier protein] => 4-methyl-3-oxo-pentanoyl-ACP + acyl carrier protein + CO2  (cytosol)
   Genes: unknown gene and ERR2221098.contigs.RAST.CDS.2570

46. 4-methyl-3-oxo-pentanoyl-ACPNADP+ oxidoreductase (3OAR4M5), EC 1.1.1.100
   4-methyl-3-oxo-pentanoyl-ACP + H+ + NADPH <=> 4-methyl-3-hydroxy-pentanoyl-ACP + NADP+  (cytosol)
   Genes: ERR2221098.contigs.RAST.CDS.2291 or ERR2221098.contigs.RAST.CDS.3298 or ERR2221098.contigs.RAST.CDS.2571 or ERR2221098.contigs.RAST.CDS.20 or ERR2221098.contigs.RAST.CDS.3846 or ERR2221098.contigs.RAST.CDS.2359 or ERR2221098.contigs.RAST.CDS.138

47. 3-methylbutanoyl-ACPmalonyl-[acyl-carrier-protein] C-acyltransferase (decarboxylating) (3OAS3M4), EC 2.3.1.41
   3-methylbutanoyl-ACP,isovaleryl-ACP + H+ + Malonyl-[acyl-carrier protein] => 5-methyl-3-oxo-hexanoyl-ACP + acyl carrier protein + CO2  (cytosol)
   Genes: ERR2221098.contigs.RAST.CDS.2570 and unknown gene

48. 5-methyl-3-oxo-hexanoyl-ACPNADP+ oxidoreductase (3OAR5M6), EC 1.1.1.100
   5-methyl-3-oxo-hexanoyl-ACP + H+ + NADPH <=> 5-methyl-3-hydroxy-hexanoyl-ACP + NADP+  (cytosol)
   Genes: ERR2221098.contigs.RAST.CDS.3298 or ERR2221098.contigs.RAST.CDS.2571 or ERR2221098.contigs.RAST.CDS.2291 or ERR2221098.contigs.RAST.CDS.20 or ERR2221098.contigs.RAST.CDS.138 or ERR2221098.contigs.RAST.CDS.2359 or ERR2221098.contigs.RAST.CDS.3846

49. 5-methyl-3-hydroxy-hexanoyl-ACP hydro-lyase (3HAD5M6), EC 4.2.1.59
   5-methyl-3-hydroxy-hexanoyl-ACP => 5-methyl-trans-hex-2-enoyl-ACP + H2O  (cytosol)

50. 5mthex2eACP[c][e]:nad[c]P+ oxidoreductase (A-specific) (EAR5M6), EC 1.3.1.10
   5-methyl-trans-hex-2-enoyl-ACP + H+ + NADPH => 5-methyl-hexanoyl-ACP + NADP+  (cytosol)

51. 5-methyl-hexanoyl-ACPmalonyl-[acyl-carrier-protein] C-acyltransferase (decarboxylating) (3OAS5M6), EC 2.3.1.41
   5-methyl-hexanoyl-ACP + H+ + Malonyl-[acyl-carrier protein] => 7-methyl-3-oxo-octanoyl-ACP + acyl carrier protein + CO2  (cytosol)
   Genes: ERR2221098.contigs.RAST.CDS.2570 and unknown gene

52. 7-methyl-3-oxo-octanoyl-ACPNADP+ oxidoreductase (3OAR7M8), EC 1.1.1.100
   7-methyl-3-oxo-octanoyl-ACP + H+ + NADPH <=> 7-methyl-3-hydroxy-octanoyl-ACP + NADP+  (cytosol)
   Genes: ERR2221098.contigs.RAST.CDS.138 or ERR2221098.contigs.RAST.CDS.2359 or ERR2221098.contigs.RAST.CDS.3846 or ERR2221098.contigs.RAST.CDS.3298 or ERR2221098.contigs.RAST.CDS.2571 or ERR2221098.contigs.RAST.CDS.2291 or ERR2221098.contigs.RAST.CDS.20

53. 7-methyl-3-hydroxy-octanoyl-ACP hydro-lyase (3HAD7M8), EC 4.2.1.59
   7-methyl-3-hydroxy-octanoyl-ACP => 7-methyl-trans-oct-2-enoyl-ACP + H2O  (cytosol)

54. 7mtoct2eACP[c][e]:nad[c]P+ oxidoreductase (A-specific) (EAR7M8), EC 1.3.1.10
   7-methyl-trans-oct-2-enoyl-ACP + H+ + NADPH => 7-methyl-octanoyl-ACP + NADP+  (cytosol)

55. 7-methyl-octanoyl-ACPmalonyl-[acyl-carrier-protein] C-acyltransferase (decarboxylating) (3OAS7M8), EC 2.3.1.41
   7-methyl-octanoyl-ACP + H+ + Malonyl-[acyl-carrier protein] => 9-methyl-3-oxo-decanoyl-ACP + acyl carrier protein + CO2  (cytosol)
   Genes: unknown gene and ERR2221098.contigs.RAST.CDS.2570

56. 9-methyl-3-oxo-decanoyl-ACPNADP+ oxidoreductase (3OAR9M10), EC 1.1.1.100
   9-methyl-3-oxo-decanoyl-ACP + H+ + NADPH <=> 9-methyl-3-hydroxy-decanoyl-ACP + NADP+  (cytosol)
   Genes: ERR2221098.contigs.RAST.CDS.3846 or ERR2221098.contigs.RAST.CDS.2359 or ERR2221098.contigs.RAST.CDS.138 or ERR2221098.contigs.RAST.CDS.20 or ERR2221098.contigs.RAST.CDS.2291 or ERR2221098.contigs.RAST.CDS.2571 or ERR2221098.contigs.RAST.CDS.3298

57. 9-methyl-3-hydroxy-decanoyl-ACP hydro-lyase (3HAD9M10), EC 4.2.1.59
   9-methyl-3-hydroxy-decanoyl-ACP => 9-methyl-trans-dec-2-enoyl-ACP + H2O  (cytosol)

58. 9-methyl-trans-dec-2-enoyl-ACPNAD+ oxidoreductase (A-specific) (EAR9M10x), EC 1.3.1.9
   9-methyl-trans-dec-2-enoyl-ACP + H+ + NADH => 9-methyl-decanoyl-ACP + NAD+  (cytosol)

59. 9-methyl-decanoyl-ACPmalonyl-[acyl-carrier-protein] C-acyltransferase (decarboxylating) (3OAS9M10), EC 2.3.1.41
   9-methyl-decanoyl-ACP + H+ + Malonyl-[acyl-carrier protein] => 11-methyl-3-oxo-dodecanoyl-ACP + acyl carrier protein + CO2  (cytosol)
   Genes: ERR2221098.contigs.RAST.CDS.2570 and unknown gene

60. 11-methyl-3-oxo-dodecanoyl-ACPNADP+ oxidoreductase (3OAR11M12), EC 1.1.1.100
   11-methyl-3-oxo-dodecanoyl-ACP + H+ + NADPH <=> 11-methyl-3-hydroxy-dodecanoyl-ACP + NADP+  (cytosol)
   Genes: ERR2221098.contigs.RAST.CDS.3298 or ERR2221098.contigs.RAST.CDS.2571 or ERR2221098.contigs.RAST.CDS.2291 or ERR2221098.contigs.RAST.CDS.20 or ERR2221098.contigs.RAST.CDS.138 or ERR2221098.contigs.RAST.CDS.2359 or ERR2221098.contigs.RAST.CDS.3846

61. 11-methyl-3-hydroxy-dodecanoyl-ACP hydro-lyase (3HAD11M12), EC 4.2.1.59
   11-methyl-3-hydroxy-dodecanoyl-ACP => 11-methyl-trans-dodec-2-enoyl-ACP + H2O  (cytosol)

62. 11-methyl-trans-dodec-2-enoyl-ACPNAD+ oxidoreductase (A-specific) (EAR11M12x), EC 1.3.1.9
   11-methyl-trans-dodec-2-enoyl-ACP + H+ + NADH => 11-methyl-dodecanoyl-ACP + NAD+  (cytosol)

63. 4-methyl-3-oxo-hexanoyl-ACPmalonyl-[acyl-carrier-protein] C-acyltransferase (decarboxylating) (3OAS4M3O6), EC 2.3.1.41
   2-methylbutanoyl-ACP,2-methylbutyryl-ACP + H+ + Malonyl-[acyl-carrier protein] => 4-methyl-3-oxo-hexanoyl-ACP + acyl carrier protein + CO2  (cytosol)
   Genes: unknown gene and ERR2221098.contigs.RAST.CDS.2570

64. 4-methyl-3-oxo-hexanoyl-ACPNADP+ oxidoreductase (3OAR4M6), EC 1.1.1.100
   4-methyl-3-oxo-hexanoyl-ACP + H+ + NADPH <=> 4-methyl-3-hydroxy-hexanoyl-ACP + NADP+  (cytosol)
   Genes: ERR2221098.contigs.RAST.CDS.2359 or ERR2221098.contigs.RAST.CDS.3846 or ERR2221098.contigs.RAST.CDS.138 or ERR2221098.contigs.RAST.CDS.2291 or ERR2221098.contigs.RAST.CDS.2571 or ERR2221098.contigs.RAST.CDS.3298 or ERR2221098.contigs.RAST.CDS.20

65. 4-methyl-3-hydroxy-hexanoyl-ACP hydro-lyase (3HAD4M6), EC 4.2.1.59
   4-methyl-3-hydroxy-hexanoyl-ACP => 4-methyl-trans-hex-2-enoyl-ACP + H2O  (cytosol)

66. 4mthex2eACP[c][e]:nad[c]P+ oxidoreductase (A-specific) (EAR4M6), EC 1.3.1.10
   4-methyl-trans-hex-2-enoyl-ACP + H+ + NADPH => 4-methyl-hexanoyl-ACP + NADP+  (cytosol)

67. 4-methyl-hexanoyl-ACPmalonyl-[acyl-carrier-protein] C-acyltransferase (decarboxylating) (3OAS4M6), EC 2.3.1.41
   4-methyl-hexanoyl-ACP + H+ + Malonyl-[acyl-carrier protein] => 6-methyl-3-oxo-octanoyl-ACP + acyl carrier protein + CO2  (cytosol)
   Genes: ERR2221098.contigs.RAST.CDS.2570 and unknown gene

68. 6-methyl-3-oxo-octanoyl-ACPNADP+ oxidoreductase (3OAR6M8), EC 1.1.1.100
   6-methyl-3-oxo-octanoyl-ACP + H+ + NADPH <=> 6-methyl-3-hydroxy-octanoyl-ACP + NADP+  (cytosol)
   Genes: ERR2221098.contigs.RAST.CDS.20 or ERR2221098.contigs.RAST.CDS.2571 or ERR2221098.contigs.RAST.CDS.3298 or ERR2221098.contigs.RAST.CDS.2291 or ERR2221098.contigs.RAST.CDS.138 or ERR2221098.contigs.RAST.CDS.2359 or ERR2221098.contigs.RAST.CDS.3846

69. 6-methyl-3-hydroxy-octanoyl-ACP hydro-lyase (3HAD6M8), EC 4.2.1.59
   6-methyl-3-hydroxy-octanoyl-ACP => 6-methyl-trans-oct-2-enoyl-ACP + H2O  (cytosol)

70. 6-methyl-trans-oct-2-enoyl-ACPNAD+ oxidoreductase (A-specific) (EAR6M8x), EC 1.3.1.9
   6-methyl-trans-oct-2-enoyl-ACP + H+ + NADH => 6-methyl-octanoyl-ACP + NAD+  (cytosol)

71. 6-methyl-octanoyl-ACPmalonyl-[acyl-carrier-protein] C-acyltransferase (decarboxylating) (3OAS6M8), EC 2.3.1.41
   6-methyl-octanoyl-ACP + H+ + Malonyl-[acyl-carrier protein] => 8-methyl-3-oxo-decanoyl-ACP + acyl carrier protein + CO2  (cytosol)
   Genes: ERR2221098.contigs.RAST.CDS.2570 and unknown gene

72. 8-methyl-3-oxo-decanoyl-ACPNADP+ oxidoreductase (3OAR8M10), EC 1.1.1.100
   8-methyl-3-oxo-decanoyl-ACP + H+ + NADPH <=> 8-methyl-3-hydroxy-decanoyl-ACP + NADP+  (cytosol)
   Genes: ERR2221098.contigs.RAST.CDS.3846 or ERR2221098.contigs.RAST.CDS.2359 or ERR2221098.contigs.RAST.CDS.138 or ERR2221098.contigs.RAST.CDS.2291 or ERR2221098.contigs.RAST.CDS.2571 or ERR2221098.contigs.RAST.CDS.3298 or ERR2221098.contigs.RAST.CDS.20

73. 8-methyl-3-hydroxy-decanoyl-ACP hydro-lyase (3HAD8M10), EC 4.2.1.59
   8-methyl-3-hydroxy-decanoyl-ACP => 8-methyl-trans-dec-2-enoyl-ACP + H2O  (cytosol)

74. 8-methyl-trans-dec-2-enoyl-ACPNAD+ oxidoreductase (A-specific) (EAR8M10x), EC 1.3.1.9
   8-methyl-trans-dec-2-enoyl-ACP + H+ + NADH => 8-methyl-decanoyl-ACP + NAD+  (cytosol)

75. 8-methyl-decanoyl-ACPmalonyl-[acyl-carrier-protein] C-acyltransferase (decarboxylating) (3OAS8M10), EC 2.3.1.41
   8-methyl-decanoyl-ACP + H+ + Malonyl-[acyl-carrier protein] => 10-methyl-3-oxo-dodecanoyl-ACP + acyl carrier protein + CO2  (cytosol)
   Genes: unknown gene and ERR2221098.contigs.RAST.CDS.2570

76. 10-methyl-3-oxo-dodecanoyl-ACPNADP+ oxidoreductase (3OAR10M12), EC 1.1.1.100
   10-methyl-3-oxo-dodecanoyl-ACP + H+ + NADPH <=> 10-methyl-3-hydroxy-dodecanoyl-ACP + NADP+  (cytosol)
   Genes: ERR2221098.contigs.RAST.CDS.2359 or ERR2221098.contigs.RAST.CDS.3846 or ERR2221098.contigs.RAST.CDS.138 or ERR2221098.contigs.RAST.CDS.2291 or ERR2221098.contigs.RAST.CDS.2571 or ERR2221098.contigs.RAST.CDS.3298 or ERR2221098.contigs.RAST.CDS.20

77. 4-methyl-pentanoyl-ACPmalonyl-[acyl-carrier-protein] C-acyltransferase (decarboxylating) (3OAS4M5), EC 2.3.1.41
   4-methyl-pentanoyl-ACP + H+ + Malonyl-[acyl-carrier protein] => 6-methyl-3-oxo-heptanoyl-ACP + acyl carrier protein + CO2  (cytosol)
   Genes: unknown gene and ERR2221098.contigs.RAST.CDS.2570

78. 6-methyl-3-oxo-heptanoyl-ACPNADP+ oxidoreductase (3OAR6M7), EC 1.1.1.100
   6-methyl-3-oxo-heptanoyl-ACP + H+ + NADPH <=> 6-methyl-3-hydroxy-heptanoyl-ACP + NADP+  (cytosol)
   Genes: ERR2221098.contigs.RAST.CDS.2291 or ERR2221098.contigs.RAST.CDS.2571 or ERR2221098.contigs.RAST.CDS.3298 or ERR2221098.contigs.RAST.CDS.20 or ERR2221098.contigs.RAST.CDS.2359 or ERR2221098.contigs.RAST.CDS.3846 or ERR2221098.contigs.RAST.CDS.138

79. 3-oxoacyl-[acyl-carrier-protein] synthase (n-C6:0) (3OAS60), EC 2.3.1.41
   Butyryl-ACP (n-C4:0ACP) + H+ + Malonyl-[acyl-carrier protein] => 3-Oxohexanoyl-[acyl-carrier protein] + acyl carrier protein + CO2  (cytosol)
   Genes: unknown gene and ERR2221098.contigs.RAST.CDS.2570

80. 3-oxoacyl-[acyl-carrier-protein] reductase (n-C6:0) (3OAR60), EC 1.1.1.100
   3-Oxohexanoyl-[acyl-carrier protein] + H+ + NADPH <=> (R)-3-Hydroxyhexanoyl-[acyl-carrier protein] + NADP+  (cytosol)
   Genes: ERR2221098.contigs.RAST.CDS.3298 or ERR2221098.contigs.RAST.CDS.2571 or ERR2221098.contigs.RAST.CDS.2291 or ERR2221098.contigs.RAST.CDS.20 or ERR2221098.contigs.RAST.CDS.138 or ERR2221098.contigs.RAST.CDS.2359 or ERR2221098.contigs.RAST.CDS.3846

81. 6-methyl-heptanoyl-ACPmalonyl-[acyl-carrier-protein] C-acyltransferase (decarboxylating) (3OAS6M7), EC 2.3.1.41
   6-methyl-heptanoyl-ACP + H+ + Malonyl-[acyl-carrier protein] => 8-methyl-3-oxo-nonanoyl-ACP + acyl carrier protein + CO2  (cytosol)
   Genes: unknown gene and ERR2221098.contigs.RAST.CDS.2570

82. 8-methyl-3-oxo-nonanoyl-ACPNADP+ oxidoreductase (3OAR8M9), EC 1.1.1.100
   8-methyl-3-oxo-nonanoyl-ACP + H+ + NADPH <=> 8-methyl-3-hydroxy-nonanoyl-ACP + NADP+  (cytosol)
   Genes: ERR2221098.contigs.RAST.CDS.138 or ERR2221098.contigs.RAST.CDS.3846 or ERR2221098.contigs.RAST.CDS.2359 or ERR2221098.contigs.RAST.CDS.20 or ERR2221098.contigs.RAST.CDS.3298 or ERR2221098.contigs.RAST.CDS.2571 or ERR2221098.contigs.RAST.CDS.2291

83. 3-oxoacyl-[acyl-carrier-protein] synthase (n-C8:0) (3OAS80), EC 2.3.1.41
   H+ + Hexanoyl-ACP (n-C6:0ACP) + Malonyl-[acyl-carrier protein] => 3-Oxooctanoyl-[acyl-carrier protein] + acyl carrier protein + CO2  (cytosol)
   Genes: ERR2221098.contigs.RAST.CDS.2570 and unknown gene

84. 3-oxoacyl-[acyl-carrier-protein] reductase (n-C8:0) (3OAR80), EC 1.1.1.100
   3-Oxooctanoyl-[acyl-carrier protein] + H+ + NADPH <=> (R)-3-Hydroxyoctanoyl-[acyl-carrier protein] + NADP+  (cytosol)
   Genes: ERR2221098.contigs.RAST.CDS.20 or ERR2221098.contigs.RAST.CDS.2571 or ERR2221098.contigs.RAST.CDS.3298 or ERR2221098.contigs.RAST.CDS.2291 or ERR2221098.contigs.RAST.CDS.138 or ERR2221098.contigs.RAST.CDS.2359 or ERR2221098.contigs.RAST.CDS.3846

85. 8-methyl-nonanoyl-ACPmalonyl-[acyl-carrier-protein] C-acyltransferase (decarboxylating) (3OAS8M9), EC 2.3.1.41
   8-methyl-nonanoyl-ACP + H+ + Malonyl-[acyl-carrier protein] => 10-methyl-3-oxo-undecanoyl-ACP + acyl carrier protein + CO2  (cytosol)
   Genes: unknown gene and ERR2221098.contigs.RAST.CDS.2570

86. 10-methyl-3-oxo-undecanoyl-ACPNADP+ oxidoreductase (3OAR10M11), EC 1.1.1.100
   10-methyl-3-oxo-undecanoyl-ACP + H+ + NADPH <=> 10-methyl-3-hydroxy-undecanoyl-ACP + NADP+  (cytosol)
   Genes: ERR2221098.contigs.RAST.CDS.20 or ERR2221098.contigs.RAST.CDS.2571 or ERR2221098.contigs.RAST.CDS.3298 or ERR2221098.contigs.RAST.CDS.2291 or ERR2221098.contigs.RAST.CDS.138 or ERR2221098.contigs.RAST.CDS.3846 or ERR2221098.contigs.RAST.CDS.2359

87. beta-ketoacyl-ACP synthase (KAS14), EC 2.3.1.41
   Acetyl-ACP + H+ + Malonyl-[acyl-carrier protein] => acyl carrier protein + Acetoacetyl-ACP + CO2  (cytosol)
   Genes: unknown gene and ERR2221098.contigs.RAST.CDS.2570

88. 3-oxoacyl-[acyl-carrier-protein] reductase (n-C4:0) (3OAR40), EC 1.1.1.100
   Acetoacetyl-ACP + H+ + NADPH <=> (3R)-3-Hydroxyacyl-[acyl-carrier protein] + NADP+  (cytosol)
   Genes: ERR2221098.contigs.RAST.CDS.138 or ERR2221098.contigs.RAST.CDS.3846 or ERR2221098.contigs.RAST.CDS.2359 or ERR2221098.contigs.RAST.CDS.2571 or ERR2221098.contigs.RAST.CDS.3298 or ERR2221098.contigs.RAST.CDS.2291 or ERR2221098.contigs.RAST.CDS.20